A KEGG organism pathway
Organism: Natronoglycomyces albus (Prokaryotes > Bacteria > Actinomycetota > Natronoglycomyces)
Derived from the reference map by orthology, which does not show that the pathway is active here.

Interactions and regulation (reference wiring, genes placed by orthology)
- JQS30_14510 [MMAB] activates Cob(II)alamin by binding.
- Cobamide coenzyme binds meaB.

Genes
- JQS30_14510: cob(I)yrinic acid a,c-diamide adenosyltransferase [K00798; EC 2.5.1.17]
- meaB (JQS30_03415): methylmalonyl Co-A mutase-associated GTPase MeaB [K07588; EC 3.6.5.-]
- metH (JQS30_07445): methionine synthase [K00548; EC 2.1.1.13]

This pathway is Cobalamin transport and metabolism - Natronoglycomyces albus.
KEGG pathway nav04980
Class: Organismal Systems > Digestive system
